# Coenzyme metabolism > thiamine pyrophosphate biosynthesis > hydroxymethylpyrimidine diphosphate biosynthesis

Organism: Brassica napus
Source: MapMan bin assignment (PLAZA 5.0)

Coenzyme metabolism > thiamine pyrophosphate biosynthesis > hydroxymethylpyrimidine diphosphate biosynthesis > hydroxymethylpyrimidine phosphate synthase (ThiC) (2):
- A05p15770
- C04p21210

Coenzyme metabolism > thiamine pyrophosphate biosynthesis > hydroxymethylpyrimidine diphosphate biosynthesis > bifunctional hydroxymethylpyrimidine kinase and thiamine-phosphate diphosphorylase (Th1) (2):
C05p22080, A09p41800

Coenzyme metabolism > thiamine pyrophosphate biosynthesis > hydroxymethylpyrimidine diphosphate biosynthesis > thiamine monophosphate phosphatase (Th2) (1):
- A08p10090

Identifier: 7.2.1
Parent bin: Coenzyme metabolism > thiamine pyrophosphate biosynthesis
Child terms with annotated genes: Coenzyme metabolism > thiamine pyrophosphate biosynthesis > hydroxymethylpyrimidine diphosphate biosynthesis > hydroxymethylpyrimidine phosphate synthase (ThiC) (2); Coenzyme metabolism > thiamine pyrophosphate biosynthesis > hydroxymethylpyrimidine diphosphate biosynthesis > bifunctional hydroxymethylpyrimidine kinase and thiamine-phosphate diphosphorylase (Th1) (2); Coenzyme metabolism > thiamine pyrophosphate biosynthesis > hydroxymethylpyrimidine diphosphate biosynthesis > thiamine monophosphate phosphatase (Th2) (1)
